Squalene and cholesterol synthesis in Staphylococcus succinus SNUC 1280
Subsystem of AGORA2 Staphylococcus succinus SNUC 1280, a genome-scale metabolic model of Staphylococcus succinus SNUC 1280, version 2.01. It holds 5 reactions and 5 genes.

1. Hydroxymethylglutaryl CoA synthase, EC 2.3.3.10
   CoA + H+ + Hydroxymethylglutaryl-CoA ⇌ Acetoacetyl-CoA + Acetyl-CoA + H2O  (cytosol)
   Genes: BU060_RS04915
   MetaNetX MNXR100660

2. Mevalonate Kinase (ATP) Cytosol
   ATP + (R)-mevalonate → (R)-5-phosphonatomevalonate(3-) + ADP + H+  (cytosol)
   Genes: BU060_RS08275
   MetaNetX MNXR3507

3. Phosphomevalonate Kinase, Cytosol
   (R)-5-phosphonatomevalonate(3-) + ATP → (R)-5-Diphosphomevalonate + ADP  (cytosol)
   Genes: BU060_RS08285
   MetaNetX MNXR69766

4. Diphosphomevalonate Decarboxylase, Cytosol
   (R)-5-Diphosphomevalonate + ATP → ADP + CO2 + Isopentenyl diphosphate + phosphate  (cytosol)
   Genes: BU060_RS08280
   MetaNetX MNXR68753

5. Isopentenyl-Diphosphate D-Isomerase, EC 5.3.3.2
   Isopentenyl diphosphate ⇌ Dimethylallyl diphosphate  (cytosol)
   Genes: BU060_RS11685
   Rhea 23287; KEGG R01123; MetaNetX MNXR100796

Genes: BU060_RS08280, BU060_RS04915, BU060_RS11685, BU060_RS08275, BU060_RS08285